# Vitamin B6 metabolism - Corynebacterium qintianiae
KEGG pathway cqn00750
Organism: Corynebacterium qintianiae (Prokaryotes > Bacteria > Actinomycetota > Corynebacterium)
The steps and any description are KEGG's general ones. This genome's genes are matched to them by orthology.
Class: Metabolism > Metabolism of cofactors and vitamins

## Reactions
  2-Oxo-3-hydroxy-4-phosphobutanoate <=> O-Phospho-4-hydroxy-L-threonine. O-Phospho-4-hydroxy-L-threonine + 2-Oxoglutarate <=> 2-Oxo-3-hydroxy-4-phosphobutanoate + L-Glutamate (R05085, EC 2.6.1.52). Catalysed by phosphoserine aminotransferase: serC (G7Y29_03010).
  Pyridoxine phosphate => Pyridoxal phosphate. Pyridoxine phosphate + Oxygen <=> Hydrogen peroxide + Pyridoxal phosphate (R00278, EC 1.4.3.5). Catalysed by pyridoxamine 5'-phosphate oxidase: G7Y29_03895.
  D-Ribose 5-phosphate + D-Glyceraldehyde 3-phosphate + L-Glutamine => Pyridoxal phosphate. D-Ribose 5-phosphate + D-Glyceraldehyde 3-phosphate + L-Glutamine <=> Pyridoxal phosphate + L-Glutamate + 3 H2O + Orthophosphate (R10089, EC 4.3.3.6). Catalysed by pyridoxal 5'-phosphate synthase pdxS subunit: pdxS (G7Y29_05420); pyridoxal 5'-phosphate synthase pdxT subunit: pdxT (G7Y29_05415).
  O-Phospho-4-hydroxy-L-threonine => 4-Hydroxy-L-threonine. O-Phospho-4-hydroxy-L-threonine + H2O <=> 4-Hydroxy-L-threonine + Orthophosphate (R05086, EC 4.2.3.1). Catalysed by threonine synthase: G7Y29_07575.
  Pyridoxal => Pyridoxal phosphate. ATP + Pyridoxal <=> ADP + Pyridoxal phosphate (R00174, EC 2.7.1.35). Catalysed by pyridoxine kinase: pdxY (G7Y29_07995).
  Pyridoxine <=> Pyridoxal. Pyridoxine + Oxygen <=> Pyridoxal + Hydrogen peroxide (R01711, EC 1.4.3.5). Catalysed by pyridoxamine 5'-phosphate oxidase: G7Y29_03895.
  Pyridoxine => Pyridoxine phosphate. ATP + Pyridoxine <=> ADP + Pyridoxine phosphate (R01909, EC 2.7.1.35). Catalysed by pyridoxine kinase: pdxY.
  Pyridoxamine phosphate => Pyridoxal phosphate. Pyridoxamine phosphate + H2O + Oxygen <=> Pyridoxal phosphate + Ammonia + Hydrogen peroxide (R00277, EC 1.4.3.5). Catalysed by pyridoxamine 5'-phosphate oxidase: G7Y29_03895.
  Pyridoxamine <=> Pyridoxal. Pyridoxamine + H2O + Oxygen <=> Pyridoxal + Ammonia + Hydrogen peroxide (R01710, EC 1.4.3.5). Catalysed by pyridoxamine 5'-phosphate oxidase: G7Y29_03895.
  Pyridoxamine => Pyridoxamine phosphate. ATP + Pyridoxamine <=> ADP + Pyridoxamine phosphate (R02493, EC 2.7.1.35). Catalysed by pyridoxine kinase: pdxY.

## Modules complete in this genome
  Pyridoxal phosphate biosynthesis, R5P + glyceraldehyde-3P + glutamine => pyridoxal-P (M00916)
